External stimuli response > multi-stress > regulatory stress-responsive protein (TSPO)
Chenopodium quinoa, MapMan bin assignment (MapMan store resource 546)

Identifier: 26.12.1
Parent bin: External stimuli response > multi-stress

Genes assigned to this bin (3):
- aur62033157-ra
- aur62008617-ra
- aur62033169-ra
